Organism: Spirodela polyrhiza
Source: MapMan bin assignment (PLAZA 5.0)

Deadenylase component (2):
Spipo3G0095300, Spipo2G0061500

Deadenylase component CAF1 (1):
Spipo13G0005200

Scaffold component NOT1 (1):
Spipo17G0022600

Component NOT2 (1):
Spipo31G0013100

Component NOT3/5 (1):
Spipo3G0084900

Component NOT4 (1):
Spipo22G0033400

MapMan bin: RNA processing > RNA surveillance > mRNA deadenylation-dependent decay > mRNA deadenylation > CCR4-NOT complex
Identifier: 16.4.2.1.2
Parent bin: RNA processing > RNA surveillance > mRNA deadenylation-dependent decay > mRNA deadenylation
Child terms with annotated genes: RNA processing > RNA surveillance > mRNA deadenylation-dependent decay > mRNA deadenylation > CCR4-NOT complex > deadenylase component CCR4 (2); RNA processing > RNA surveillance > mRNA deadenylation-dependent decay > mRNA deadenylation > CCR4-NOT complex > deadenylase component CAF1 (1); RNA processing > RNA surveillance > mRNA deadenylation-dependent decay > mRNA deadenylation > CCR4-NOT complex > scaffold component NOT1 (1); RNA processing > RNA surveillance > mRNA deadenylation-dependent decay > mRNA deadenylation > CCR4-NOT complex > component NOT2 (1); RNA processing > RNA surveillance > mRNA deadenylation-dependent decay > mRNA deadenylation > CCR4-NOT complex > component NOT3/5 (1); RNA processing > RNA surveillance > mRNA deadenylation-dependent decay > mRNA deadenylation > CCR4-NOT complex > component NOT4 (1)
